Homologous recombination - Mesotoga infera
KEGG pathway minf03440
Organism: Mesotoga infera (Prokaryotes > Bacteria > Thermotogota > Mesotoga)
Projected from a reference pathway through KEGG orthologs, so not all of it need apply to this organism.
Class: Genetic Information Processing > Replication and repair

## Genes
* MESINF_1799: Single-stranded-DNA-specific exonuclease RecJ [K07462; EC 3.1.-.-]
* ssb (MESINF_2789): Single-stranded DNA-binding protein [K03111]
* recA (MESINF_1732): DNA strand exchange and recombination protein with protease and nuclease activity [K03553]
* MESINF_2255: DNA polymerase I [K02335; EC 2.7.7.7]
* ruvA (MESINF_2413): Holliday junction ATP-dependent DNA helicase RuvA [K03550]
* ruvB (MESINF_2613): ATP-dependent DNA helicase, component of RuvABC resolvasome [K03551; EC 5.6.2.4]
* ruvC (MESINF_1028): Crossover junction endodeoxyribonuclease RuvC [K01159; EC 3.1.21.10]
* MESINF_2087: ATP-dependent DNA helicase RecG [K03655; EC 5.6.2.4]
* MESINF_0381: DNA-directed DNA polymerase [K02337; EC 2.7.7.7]
* polC (MESINF_1027): DNA polymerase III PolC-type [K03763; EC 2.7.7.7]
* MESINF_0318: DNA polymerase III subunit beta [K02338; EC 2.7.7.7]
* MESINF_2552: DNA polymerase III, subunits gamma and tau [K02343; EC 2.7.7.7]
* MESINF_0254: Exonuclease, DNA polymerase III, epsilon subunit family [K02342; EC 2.7.7.7]
* MESINF_0272: Exonuclease, DNA polymerase III, epsilon subunit family [K02342; EC 2.7.7.7]
* MESINF_1887: Replication restart DNA helicase PriA [K04066; EC 5.6.2.4]
